1-deoxy-D-xylulose 5-phosphate biosynthesis in Halobacillus litoralis

Class: Metabolic intermediate biosynthesis. Proteins placed by automatic annotation (unreviewed entries).

Sub-pathway: 1-deoxy-D-xylulose 5-phosphate from D-glyceraldehyde 3-phosphate and pyruvate
Step 1 of 1: 1-deoxy-D-xylulose-5-phosphate synthase (EC 2.2.1.7). Genes: dxs (HLI_19490, A0A410MHS9), dxs (GLV98_00880, A0A845E8C0)
  D-glyceraldehyde 3-phosphate + pyruvate + H(+) = 1-deoxy-D-xylulose 5-phosphate + CO2 [RHEA:12605]
